Organism: Miscanthus sinensis
Source: MapMan bin assignment (PLAZA 5.0)

Genes assigned to this bin (1):
- Misin02G124200

MapMan bin: Cell cycle organisation > mitosis and meiosis > meiotic recombination > meiotic crossover > RTR Holliday junction dissolution complex > non-catalytic accessory component RMI2
Identifier: 13.3.5.5.3.4
Parent bin: Cell cycle organisation > mitosis and meiosis > meiotic recombination > meiotic crossover > RTR Holliday junction dissolution complex
